Murein Biosynthesis in Knoellia aerolata DSM 18566
Subsystem of EMBL GEMs Knoellia aerolata DSM 18566, a genome-scale metabolic model of Knoellia aerolata DSM 18566. It holds 3 reactions and 4 genes.
The model file names no subsystems; reactions are grouped by the subsystem or pathway that their identifiers have in BiGG, VMH, KEGG or MetaCyc, so a group may be only a fragment of its pathway.

1. Murein polymerizing transglycosylase (MPTG)
   2 Undecaprenyl-diphospho-N-acetylmuramoyl-(N-acetylglucosamine)-L-ala-D-glu-meso-2,6-diaminopimeloyl-D-ala-D-ala [cytosol] -> 2 H+ [cytosol] + 2 Undecaprenyl diphosphate [cytosol] + Two linked disacharide pentapeptide murein units (uncrosslinked, middle of chain) [periplasm]
   Genes: WP_035936708.1 or WP_052113107.1

2. Murein crosslinking transpeptidase 1A:(A2pm->D-ala) (periplasm) (MCTP1App)
   Two linked disacharide pentapeptide murein units (uncrosslinked, middle of chain) -> D-Alanine + Two disacharide linked murein units, pentapeptide crosslinked tetrapeptide (A2pm->D-ala) (middle of chain)  (periplasm)
   Genes: WP_052112785.1

3. Murein D,D-carboxypeptidase (murein5px4p) (periplasm) (MDDCP1pp), EC 3.4.16.4
   H2O + Two disacharide linked murein units, pentapeptide crosslinked tetrapeptide (A2pm->D-ala) (middle of chain) -> D-Alanine + Two disacharide linked murein units, tetrapeptide corsslinked tetrapeptide (A2pm->D-ala) (middle of chain)  (periplasm)
   Genes: WP_052112717.1

Genes: WP_052112785.1, WP_052112717.1, WP_035936708.1, WP_052113107.1